Organism: Cryptococcus wingfieldii CBS 7118. Proteins placed by automatic annotation (unreviewed entries).

Sub-pathway: L-histidine from 5-phospho-alpha-D-ribose 1-diphosphate
Step 1 of 9: ATP phosphoribosyltransferase (EC 2.4.2.17). Genes: L198_04112 (A0A1E3J6B4)
  1-(5-phospho-beta-D-ribosyl)-ATP + diphosphate = 5-phospho-alpha-D-ribose 1-diphosphate + ATP [RHEA:18473]
Step 3 of 9: phosphoribosyl-AMP cyclohydrolase (EC 3.5.4.19); phosphoribosyl-ATP diphosphatase (EC 3.6.1.31); histidinol dehydrogenase (EC 1.1.1.23). Genes: L198_04527 (A0A1E3J4W5)
  1-(5-phospho-beta-D-ribosyl)-5'-AMP + H2O = 1-(5-phospho-beta-D-ribosyl)-5-[(5-phospho-beta-D-ribosylamino)methylideneamino]imidazole-4-carboxamide [RHEA:20049]
  1-(5-phospho-beta-D-ribosyl)-ATP + H2O = 1-(5-phospho-beta-D-ribosyl)-5'-AMP + diphosphate + H(+) [RHEA:22828]
  L-histidinol + 2 NAD(+) + H2O = L-histidine + 2 NADH + 3 H(+) [RHEA:20641]
Step 4 of 9: 1-(5-phosphoribosyl)-5-[(5-phosphoribosylamino)methylideneamino]imidazole-4-carboxamide isomerase (EC 5.3.1.16). Genes: L198_02322 (A0A1E3JRK3)
  1-(5-phospho-beta-D-ribosyl)-5-[(5-phospho-beta-D-ribosylamino)methylideneamino]imidazole-4-carboxamide = 5-[(5-phospho-1-deoxy-D-ribulos-1-ylimino)methylamino]-1-(5-phospho-beta-D-ribosyl)imidazole-4-carboxamide [RHEA:15469]
Step 5 of 9: imidazole glycerol-phosphate synthase (EC 4.3.2.10); glutaminase (EC 3.5.1.2). Genes: L198_07392 (A0A1E3IBY1)
  5-[(5-phospho-1-deoxy-D-ribulos-1-ylimino)methylamino]-1-(5-phospho-beta-D-ribosyl)imidazole-4-carboxamide + L-glutamine = D-erythro-1-(imidazol-4-yl)glycerol 3-phosphate + 5-amino-1-(5-phospho-beta-D-ribosyl)imidazole-4-carboxamide + L-glutamate + H(+) [RHEA:24793]
  L-glutamine + H2O = L-glutamate + NH4(+) [RHEA:15889]
Step 6 of 9: imidazoleglycerol-phosphate dehydratase (EC 4.2.1.19). Genes: L198_03809 (A0A1E3JAV2)
  D-erythro-1-(imidazol-4-yl)glycerol 3-phosphate = 3-(imidazol-4-yl)-2-oxopropyl phosphate + H2O [RHEA:11040]
Step 8 of 9: histidinol-phosphatase (EC 3.1.3.15). Genes: L198_01127 (A0A1E3K2Y5)
  L-histidinol phosphate + H2O = L-histidinol + phosphate [RHEA:14465]

Pathway: L-histidine biosynthesis (amino-acid biosynthesis) in Cryptococcus wingfieldii CBS 7118.
